A KEGG organism pathway
Organism: Rhodobacter xanthinilyticus (Prokaryotes > Bacteria > Alphaproteobacteria > Rhodobacter)
Projected from a reference pathway through KEGG orthologs, so not all of it need apply to this organism.

[Reaction sequence 1 (genes listed for only part of it)]
(1) Chorismate <=> 4-Hydroxybenzoate. Reaction R01302. No gene is listed for this step.
(2) 4-Hydroxybenzoate + all-trans-Polyprenyl diphosphate => 4-Hydroxy-3-polyprenylbenzoate. all-trans-Polyprenyl diphosphate + 4-Hydroxybenzoate <=> 4-Hydroxy-3-polyprenylbenzoate + Diphosphate (R05000, EC 2.5.1.39). Catalysed by 4-hydroxybenzoate polyprenyltransferase: LPB142_02670.
(3) 4-Hydroxy-3-polyprenylbenzoate => 2-Polyprenylphenol. Reaction R04985. No gene is listed for this step.
(4) 2-Polyprenylphenol => 2-Polyprenyl-6-hydroxyphenol. 2-Polyprenylphenol + Prephenate + Acceptor <=> 2-Polyprenyl-6-hydroxyphenol + Phenylpyruvate + CO2 + Reduced acceptor (R13439, EC 1.97.1.15). Catalysed by 2-(all-trans-polyprenyl)phenol 6-hydroxylase (prephenate) UbiU: LPB142_00690; 2-(all-trans-polyprenyl)phenol 6-hydroxylase (prephenate) UbiV: LPB142_00685.
(5) 2-Polyprenyl-6-hydroxyphenol => 2-Polyprenyl-6-methoxyphenol. 2-Polyprenyl-6-hydroxyphenol + S-Adenosyl-L-methionine <=> 2-Polyprenyl-6-methoxyphenol + S-Adenosyl-L-homocysteine (R08769, EC 2.1.1.222). Catalysed by 2-polyprenyl-6-hydroxyphenyl methylase / 3-demethylubiquinone-9 3-methyltransferase: LPB142_01665.
(6) 2-Polyprenyl-6-methoxyphenol => 2-Methoxy-6-all-trans-polyprenyl-1,4-benzoquinol. 2-Polyprenyl-6-methoxyphenol + Prephenate + Acceptor <=> 2-Methoxy-6-all-trans-polyprenyl-1,4-benzoquinol + Phenylpyruvate + CO2 + Reduced acceptor (R13440, EC 1.97.1.15). Catalysed by 2-(all-trans-polyprenyl)phenol 6-hydroxylase (prephenate) UbiU: LPB142_00690; 2-(all-trans-polyprenyl)phenol 6-hydroxylase (prephenate) UbiV: LPB142_00685.
(7) 2-Methoxy-6-all-trans-polyprenyl-1,4-benzoquinol => 5-Methoxy-2-methyl-3-(all-trans-polyprenyl)benzene-1,4-diol. S-Adenosyl-L-methionine + 2-Methoxy-6-all-trans-polyprenyl-1,4-benzoquinol <=> S-Adenosyl-L-homocysteine + 5-Methoxy-2-methyl-3-(all-trans-polyprenyl)benzene-1,4-diol (R09737, EC 2.1.1.201). Catalysed by demethylmenaquinone methyltransferase / 2-methoxy-6-polyprenyl-1,4-benzoquinol methylase: LPB142_11835, LPB142_16775.
(8) 5-Methoxy-2-methyl-3-(all-trans-polyprenyl)benzene-1,4-diol => 3-Demethylubiquinol. 5-Methoxy-2-methyl-3-(all-trans-polyprenyl)benzene-1,4-diol + Prephenate + Acceptor <=> 3-Demethylubiquinol + Phenylpyruvate + CO2 + Reduced acceptor (R13441, EC 1.97.1.15). Catalysed by 2-(all-trans-polyprenyl)phenol 6-hydroxylase (prephenate) UbiU: LPB142_00690; 2-(all-trans-polyprenyl)phenol 6-hydroxylase (prephenate) UbiV: LPB142_00685.
(9) 3-Demethylubiquinol => Ubiquinol. S-Adenosyl-L-methionine + 3-Demethylubiquinol <=> S-Adenosyl-L-homocysteine + Ubiquinol (R12657, EC 2.1.1.64). Catalysed by 2-polyprenyl-6-hydroxyphenyl methylase / 3-demethylubiquinone-9 3-methyltransferase: LPB142_01665.

[Further reactions]
* 1,4-Dihydroxy-2-naphthoate + all-trans-Polyprenyl diphosphate => Demethylmenaquinol. all-trans-Polyprenyl diphosphate + 1,4-Dihydroxy-2-naphthoate <=> Demethylmenaquinol + Diphosphate + CO2 (R10757, EC 2.5.1.74). Catalysed by 1,4-dihydroxy-2-naphthoate polyprenyltransferase: LPB142_11840.
* Demethylmenaquinol => Menaquinol. Demethylmenaquinol + S-Adenosyl-L-methionine <=> Menaquinol + S-Adenosyl-L-homocysteine (R09736, EC 2.1.1.163). Catalysed by demethylmenaquinone methyltransferase / 2-methoxy-6-polyprenyl-1,4-benzoquinol methylase: LPB142_11835, LPB142_16775.
* 2-Polyprenyl-6-methoxyphenol => 2-Methoxy-6-all-trans-polyprenyl-1,4-benzoquinol. 2-Polyprenyl-6-methoxyphenol + Oxygen <=> 2-Methoxy-6-all-trans-polyprenyl-1,4-benzoquinol + H2O (R12658, EC 1.14.13.-). Catalysed by 2-octaprenyl-6-methoxyphenol hydroxylase: LPB142_02105, LPB142_12865.
* Phylloquinone => Phylloquinol. Phylloquinone + NADH + H+ <=> Phylloquinol + NAD+ (R03816, EC 1.6.5.2). Catalysed by NAD(P)H dehydrogenase (quinone): LPB142_05775.
* Menaquinone => Menaquinol. Menaquinone + H+ + NADH <=> Menaquinol + NAD+ (R02964, EC 1.6.5.2). Catalysed by NAD(P)H dehydrogenase (quinone): LPB142_05775.
* 2-Polyprenyl-6-methoxyphenol + Oxygen <=> 2-Polyprenyl-6-methoxy-1,4-benzoquinone + H2O (R08773, EC 1.14.13.-). Catalysed by 2-octaprenyl-6-methoxyphenol hydroxylase: LPB142_02105, LPB142_12865.
* 2-Polyprenyl-6-methoxy-1,4-benzoquinone + S-Adenosyl-L-methionine <=> 2-Polyprenyl-3-methyl-6-methoxy-1,4-benzoquinone + S-Adenosyl-L-homocysteine (R08774). Catalysed by demethylmenaquinone methyltransferase / 2-methoxy-6-polyprenyl-1,4-benzoquinol methylase: LPB142_11835, LPB142_16775.

[Other genes on the map]
* LPB142_00695: sterol-binding protein [K24843]

[Compounds on the reference map, across all species]
L-Tyrosine; 4-Hydroxybenzoate; p-Coumaroyl-CoA; Chorismate; Geranyl diphosphate; Geranylgeranyl diphosphate; Ubiquinol; trans-Cinnamate; Homogentisate; 4-Coumarate; Menaquinone; Isochorismate; 3-(4-Hydroxyphenyl)pyruvate; Phylloquinone; alpha-Tocopherol; gamma-Tocopherol; 2-Succinylbenzoate; 4-Hydroxybenzoyl-CoA; 2-Succinylbenzoyl-CoA; Phylloquinol; 1,4-Dihydroxy-2-naphthoate; (R)-3-(4-Hydroxyphenyl)lactate; 4-(beta-D-Glucosyloxy)benzoate; all-trans-Nonaprenyl diphosphate; Phytyl diphosphate; 2-Polyprenylphenol; (1R,6R)-6-Hydroxy-2-succinylcyclohexa-2,4-diene-1-carboxylate; Menaquinol; all-trans-Polyprenyl diphosphate; 4-Hydroxy-3-polyprenylbenzoate; Vitamin K1 epoxide; Spirodilactone; Geranylhydroquinone; 2-Phytyl-1,4-naphthoquinone; delta-Tocopherol; beta-Tocopherol; alpha-Tocotrienol; beta-Tocotrienol; gamma-Tocotrienol; delta-Tocotrienol; 1,4-Dihydroxy-2-naphthoyl-CoA; 2-Methyl-6-phytylquinol; 2,3-Dimethyl-5-phytylquinol; 2-Succinyl-5-enolpyruvyl-6-hydroxy-3-cyclohexene-1-carboxylate; Plastoquinol-9; Futalosine; Dehypoxanthine futalosine; Cyclic dehypoxanthine futalosine; 1,4-Dihydroxy-6-naphthoate; Shikonin; 2-Polyprenyl-6-hydroxyphenol; 2-Polyprenyl-6-methoxyphenol; 3,4-Dihydroxy-5-polyprenylbenzoate; 3-Methoxy-4-hydroxy-5-polyprenylbenzoate; 2-Methyl-6-solanyl-1,4-benzoquinol; Geranyl-hydroxybenzoate; 3''-Hydroxy-geranylhydroquinone; Deoxyshikonin; Dihydroechinofuran; Dihydroshikonofuran; Demethylmenaquinol; 2-Methoxy-6-all-trans-polyprenyl-1,4-benzoquinol; 5-Methoxy-2-methyl-3-(all-trans-polyprenyl)benzene-1,4-diol; 2,3-Epoxymenaquinone; 6-Geranylgeranyl-2-methylbenzene-1,4-diol; 6-Geranylgeranyl-2,3-dimethylbenzene-1,4-diol; 3-[(1-Carboxyvinyl)oxy]benzoate; 6-Amino-6-deoxyfutalosine; Demethylphylloquinol; 3-Demethylubiquinol; 2-Carboxy-1,4-naphthoquinone

This pathway is Ubiquinone and other terpenoid-quinone biosynthesis - Rhodobacter xanthinilyticus.
KEGG pathway rhp00130
Class: Metabolism > Metabolism of cofactors and vitamins

Ubiquinone (UQ), also called coenzyme Q, and plastoquinone (PQ) are electron carriers in oxidative phosphorylation and photosynthesis, respectively. The quinoid nucleus of ubiquinone is derived from the shikimate pathway; 4-hydroxybenzoate is directly formed from chorismate in bacteria, while it can be formed from either chorismate or tyrosine in yeast. The following biosynthesis of terpenoid moiety involves reactions of prenylation, decarboxylation, and three hydroxylations alternating with three methylations. The order of these reactions are somewhat different between bacteria and yeast. Phylloquinone (vitamin K1), menaquinone (vitamin K2), and tocopherol (vitamin E) are fat-soluble vitamins. Phylloquinone is a compound present in all photosynthetic plants serving as a cofactor for photosystem I-mediated electron transport. Menaquinone is an obligatory component of the electron-transfer pathway in bacteria.

[Related pathways]
* Oxidative phosphorylation; Phenylalanine, tyrosine and tryptophan biosynthesis; Terpenoid backbone biosynthesis
